CTP biosynthesis via de novo pathway in Pseudomonas fluvialis

Class: Pyrimidine metabolism. Proteins placed by automatic annotation (unreviewed entries).

Sub-pathway: UDP from UMP (UMPK route)
Step 1 of 1: UMP kinase (EC 2.7.4.22). Genes: pyrH (HNP49_001566, A0A7X0BR83)
  UMP + ATP = UDP + ADP [RHEA:24400]

Sub-pathway: CTP from UDP
Step 2 of 2: CTP synthase (glutamine hydrolyzing) (EC 6.3.4.2). Genes: pyrG (HNP49_001550, A0A7X0BS20)
  UTP + L-glutamine + ATP + H2O = CTP + L-glutamate + ADP + phosphate + 2 H(+) [RHEA:26426]
  L-glutamine + H2O = L-glutamate + NH4(+) [RHEA:15889]
  UTP + NH4(+) + ATP = CTP + ADP + phosphate + 2 H(+) [RHEA:16597]
